Sevir.5G321500 targets
Setaria viridis, PlantRegMap

Method: promoter scan with the factor's binding motif, no further support

Genes with the motif in their promoter (586):
Sevir.J010500, Sevir.3G058400, Sevir.1G378300, Sevir.8G015700, Sevir.7G337200, Sevir.7G065400, Sevir.9G107500, Sevir.2G343700, Sevir.2G008200, Sevir.J008400, Sevir.6G174100, Sevir.3G421800, Sevir.8G258500, Sevir.9G028100, Sevir.4G110000, Sevir.9G115600, Sevir.5G297900, Sevir.5G167300, Sevir.9G456700, Sevir.5G116200, Sevir.2G278600, Sevir.3G122700, Sevir.5G211800, Sevir.9G580000, Sevir.4G250400,
Sevir.2G301900, Sevir.5G105100, Sevir.7G283200, Sevir.9G435800, Sevir.3G051100, Sevir.2G051400, Sevir.5G212800, Sevir.9G286500, Sevir.9G396600, Sevir.3G377900, Sevir.1G312600, Sevir.6G066700, Sevir.4G107600, Sevir.7G339500, Sevir.1G275900, Sevir.8G159600, Sevir.1G273000, Sevir.9G297500, Sevir.2G097100, Sevir.4G162800, Sevir.5G144700, Sevir.2G262900, Sevir.4G206600, Sevir.2G310600, Sevir.2G344500,
Sevir.1G253000, Sevir.6G152600, Sevir.9G422700, Sevir.3G375300, Sevir.4G107500, Sevir.5G097400, Sevir.1G129600, Sevir.5G146900, Sevir.3G199500, Sevir.2G178300, Sevir.2G448800, Sevir.7G182900, Sevir.9G513400, Sevir.2G295500, Sevir.3G234600, Sevir.2G266400, Sevir.8G136100, Sevir.2G090600, Sevir.1G279800, Sevir.9G164600, Sevir.9G154700, Sevir.5G197600, Sevir.4G174000, Sevir.2G456100, Sevir.5G125400,
Sevir.2G016400, Sevir.5G414800, Sevir.8G230600, Sevir.5G073300, Sevir.3G415300, Sevir.J000300, Sevir.1G044300, Sevir.6G084500, Sevir.8G234100, Sevir.2G234600, Sevir.6G180200, Sevir.3G090600, Sevir.8G115300, Sevir.6G252900, Sevir.J005900, Sevir.6G122800, Sevir.9G548100, Sevir.7G316100, Sevir.3G044800, Sevir.7G279500, Sevir.6G036800, Sevir.5G153100, Sevir.3G038600, Sevir.7G054700, Sevir.4G162600,
Sevir.4G214200, Sevir.5G224100, Sevir.2G173900, Sevir.2G360600, Sevir.5G273800, Sevir.5G427900, Sevir.7G084800, Sevir.3G096200, Sevir.5G461900, Sevir.3G395200, Sevir.2G364000, Sevir.5G303200, Sevir.6G052900, Sevir.8G260800, Sevir.3G017500, Sevir.9G545800, Sevir.3G257000, Sevir.7G236200, Sevir.8G206700, Sevir.3G338600, Sevir.7G159500, Sevir.5G091200, Sevir.6G085100, Sevir.9G510300, Sevir.3G294900,
Sevir.1G327500, Sevir.6G255100, Sevir.8G217700, Sevir.5G386200, Sevir.2G015500, Sevir.3G273500, Sevir.2G423200, Sevir.2G215900, Sevir.6G182000, Sevir.2G262600, Sevir.8G260900, Sevir.5G338300, Sevir.1G031000, Sevir.9G352000, Sevir.2G456700, Sevir.1G045600, Sevir.9G535500, Sevir.8G102600, Sevir.5G323600, Sevir.6G258000, Sevir.2G240300, Sevir.9G522200, Sevir.5G383000, Sevir.6G244400, Sevir.9G369200,
Sevir.9G523300, Sevir.5G450500, Sevir.9G407800, Sevir.5G325200, Sevir.1G098800, Sevir.4G197900, Sevir.6G148300, Sevir.1G127400, Sevir.7G008100, Sevir.4G252600, Sevir.4G060700, Sevir.8G060200, Sevir.9G052800, Sevir.6G247700, Sevir.9G325900, Sevir.5G265700, Sevir.2G328500, Sevir.1G353100, Sevir.3G002900, Sevir.5G448800, Sevir.5G129200, Sevir.5G428100, Sevir.9G246300, Sevir.3G297300, Sevir.9G393900,
Sevir.3G251000, Sevir.9G081800, Sevir.6G065200, Sevir.1G163100, Sevir.8G065700, Sevir.2G064600, Sevir.9G268300, Sevir.3G177100, Sevir.8G243200, Sevir.2G156700, Sevir.3G297900, Sevir.4G175900, Sevir.1G294600, Sevir.7G161100, Sevir.4G277000, Sevir.1G175600, Sevir.5G214600, Sevir.5G071600, Sevir.2G064000, Sevir.2G021000, Sevir.5G335200, Sevir.9G025600, Sevir.9G014500, Sevir.7G164700, Sevir.5G186500,
Sevir.7G179900, Sevir.2G134600, Sevir.9G517300, Sevir.5G322900, Sevir.5G398400, Sevir.8G076100, Sevir.3G221500, Sevir.5G467800, Sevir.7G168500, Sevir.3G038300, Sevir.2G157300, Sevir.6G153400, Sevir.7G224900, Sevir.J014200, Sevir.9G284500, Sevir.7G076600, Sevir.5G431700, Sevir.6G252500, Sevir.4G123100, Sevir.1G068200, Sevir.3G306900, Sevir.8G151400, Sevir.4G199500, Sevir.5G170400, Sevir.3G360100,
Sevir.7G206100, Sevir.9G226200, Sevir.9G278000, Sevir.1G055600, Sevir.4G037600, Sevir.2G266300, Sevir.7G050900, Sevir.7G049100, Sevir.7G331200, Sevir.7G225600, Sevir.5G188500, Sevir.2G411000, Sevir.6G208200, Sevir.8G135400, Sevir.1G279000, Sevir.6G154700, Sevir.1G188900, Sevir.8G223600, Sevir.9G119600, Sevir.1G301200, Sevir.2G345400, Sevir.3G020800, Sevir.4G107200, Sevir.6G177800, Sevir.8G134900,
Sevir.4G217200, Sevir.9G032800, Sevir.1G309100, Sevir.6G217100, Sevir.1G161200, Sevir.9G390200, Sevir.6G177700, Sevir.9G549800, Sevir.3G346100, Sevir.1G236700, Sevir.6G170500, Sevir.6G006500, Sevir.3G217900, Sevir.9G202000, Sevir.9G221100, Sevir.7G103200, Sevir.4G275500, Sevir.1G151100, Sevir.6G019400, Sevir.3G180700, Sevir.1G238900, Sevir.9G164700, Sevir.5G331000, Sevir.2G371700, Sevir.2G097400,
Sevir.5G169800, Sevir.5G116300, Sevir.1G100300, Sevir.3G184700, Sevir.7G169800, Sevir.5G065100, Sevir.9G158700, Sevir.7G039100, Sevir.2G314100, Sevir.3G341400, Sevir.1G230900, Sevir.8G251700, Sevir.4G033600, Sevir.8G255500, Sevir.2G009700, Sevir.8G154100, Sevir.2G016800, Sevir.3G167900, Sevir.5G352600, Sevir.5G252800, Sevir.2G170900, Sevir.2G379700, Sevir.5G409100, Sevir.2G100000, Sevir.8G255300,
Sevir.5G295500, Sevir.6G025000, Sevir.5G386100, Sevir.5G439500, Sevir.5G318400, Sevir.8G124700, Sevir.3G057400, Sevir.5G445300, Sevir.9G417600, Sevir.3G244000, Sevir.5G399700, Sevir.4G054200, Sevir.4G222300, Sevir.4G137800, Sevir.5G115300, Sevir.2G449900, Sevir.5G020400, Sevir.9G002900, Sevir.8G025200, Sevir.9G477400, Sevir.4G013100, Sevir.8G012900, Sevir.8G214300, Sevir.2G136700, Sevir.5G259100,
Sevir.2G050500, Sevir.1G064000, Sevir.2G252000, Sevir.5G473900, Sevir.7G334500, Sevir.9G215400, Sevir.3G339800, Sevir.3G294000, Sevir.8G078200, Sevir.1G358000, Sevir.7G050800, Sevir.5G369700, Sevir.3G359400, Sevir.4G166200, Sevir.1G272900, Sevir.8G120800, Sevir.5G430500, Sevir.1G189200, Sevir.3G139500, Sevir.3G079600, Sevir.3G117900, Sevir.4G107100, Sevir.7G324800, Sevir.7G018100, Sevir.7G101900,
Sevir.2G023400, Sevir.5G252400, Sevir.4G079300, Sevir.5G228700, Sevir.2G185400, Sevir.2G423300, Sevir.5G223300, Sevir.5G454000, Sevir.6G197700, Sevir.6G219200, Sevir.4G115000, Sevir.3G082000, Sevir.1G353300, Sevir.5G444400, Sevir.8G183100, Sevir.3G075100, Sevir.5G221400, Sevir.5G185200, Sevir.3G337400, Sevir.3G322700, Sevir.2G029500, Sevir.6G148200, Sevir.4G249200, Sevir.2G278900, Sevir.9G347500,
Sevir.8G239200, Sevir.3G249300, Sevir.9G381200, Sevir.9G160400, Sevir.4G289800, Sevir.2G241500, Sevir.9G125800, Sevir.3G244900, Sevir.3G175500, Sevir.2G182800, Sevir.6G146900, Sevir.7G325700, Sevir.8G150500, Sevir.3G345000, Sevir.4G031300, Sevir.J010300, Sevir.5G058200, Sevir.8G177400, Sevir.6G240300, Sevir.5G393600, Sevir.4G281800, Sevir.3G037500, Sevir.4G152200, Sevir.7G279600, Sevir.7G020100,
Sevir.5G067400, Sevir.5G369800, Sevir.2G166700, Sevir.1G260800, Sevir.9G050600, Sevir.1G324800, Sevir.9G398100, Sevir.8G191600, Sevir.5G175300, Sevir.3G080200, Sevir.8G114300, Sevir.9G013900, Sevir.5G450700, Sevir.8G246000, Sevir.9G188800, Sevir.3G132400, Sevir.1G356900, Sevir.9G314200, Sevir.8G078600, Sevir.8G199600, Sevir.7G278300, Sevir.8G235700, Sevir.2G412900, Sevir.2G315700, Sevir.9G120700,
Sevir.8G052600, Sevir.7G251000, Sevir.3G062200, Sevir.7G254200, Sevir.2G220000, Sevir.2G219400, Sevir.3G096300, Sevir.2G066600, Sevir.7G075800, Sevir.6G151300, Sevir.3G243900, Sevir.1G012200, Sevir.8G059600, Sevir.7G159200, Sevir.8G243100, Sevir.7G164300, Sevir.1G289600, Sevir.7G238000, Sevir.1G229500, Sevir.3G193400, Sevir.1G307100, Sevir.4G196900, Sevir.6G203700, Sevir.9G415900, Sevir.4G221700,
Sevir.6G044600, Sevir.2G186000, Sevir.9G530300, Sevir.6G124700, Sevir.2G205300, Sevir.8G006700, Sevir.4G099500, Sevir.7G320200, Sevir.4G154600, Sevir.5G145600, Sevir.4G292800, Sevir.5G139300, Sevir.2G043100, Sevir.5G226700, Sevir.2G137700, Sevir.9G231700, Sevir.4G042800, Sevir.2G219900, Sevir.2G235900, Sevir.5G115500, Sevir.5G115400, Sevir.6G151400, Sevir.9G038200, Sevir.7G250600, Sevir.8G159300,
Sevir.5G218100, Sevir.1G039100, Sevir.9G293700, Sevir.1G219000, Sevir.7G067000, Sevir.6G155000, Sevir.5G142500, Sevir.6G129800, Sevir.9G470700, Sevir.2G310500, Sevir.9G259000, Sevir.3G079500, Sevir.4G252900, Sevir.5G080400, Sevir.2G081000, Sevir.8G089400, Sevir.1G145200, Sevir.9G063000, Sevir.4G239100, Sevir.2G268900, Sevir.6G153100, Sevir.5G117200, Sevir.8G021000, Sevir.4G100000, Sevir.4G142700,
Sevir.2G389500, Sevir.6G000100, Sevir.1G162100, Sevir.7G230000, Sevir.9G077000, Sevir.5G145100, Sevir.7G091300, Sevir.8G167600, Sevir.1G061100, Sevir.9G462200, Sevir.1G281900, Sevir.9G245000, Sevir.5G317800, Sevir.1G246000, Sevir.2G258000, Sevir.4G003200, Sevir.4G037300, Sevir.6G077500, Sevir.9G404100, Sevir.2G355400, Sevir.5G067500, Sevir.4G099700, Sevir.6G080500, Sevir.4G151400, Sevir.6G062100,
Sevir.5G080300, Sevir.7G206200, Sevir.2G103000, Sevir.5G430000, Sevir.8G204900, Sevir.3G251800, Sevir.8G239600, Sevir.7G307800, Sevir.4G179800, Sevir.5G046100, Sevir.8G154800, Sevir.5G300100, Sevir.3G177000, Sevir.8G258700, Sevir.8G225300, Sevir.1G368800, Sevir.3G364700, Sevir.5G171200, Sevir.6G250800, Sevir.2G005300, Sevir.9G265700, Sevir.1G276900, Sevir.6G240600, Sevir.7G118400, Sevir.1G146300,
Sevir.4G203000, Sevir.3G257500, Sevir.2G261900, Sevir.4G132400, Sevir.4G156600, Sevir.1G095100, Sevir.5G241800, Sevir.9G397200, Sevir.3G239700, Sevir.9G240200, Sevir.9G462100, Sevir.6G217800, Sevir.5G100000, Sevir.8G030700, Sevir.6G094600, Sevir.5G155900, Sevir.3G058500, Sevir.8G120500, Sevir.2G283600, Sevir.9G063900, Sevir.8G045500, Sevir.6G149600, Sevir.6G154600, Sevir.1G375800, Sevir.8G086200,
Sevir.2G008900, Sevir.3G018200, Sevir.7G116500, Sevir.5G430900, Sevir.9G552000, Sevir.4G234500, Sevir.3G050600, Sevir.6G242300, Sevir.3G195000, Sevir.5G411300, Sevir.5G131700
